Organism: Otariodibacter oris Baika1, genome GCF_009684715.1 (Gammaproteobacteria); 2 of 3 orthologous groups of one pathway present.

- ThrB, Homoserine kinase (COG0083; EC 2.7.1.39): A6A10_RS05920 (WP_121121020.1, 316 aa)
  L-homoserine + ATP = O-phospho-L-homoserine + ADP + H(+)
- ThrC, Threonine synthase (COG0498; EC 4.2.3.1): A6A10_RS01150 (WP_121123218.1, 425 aa)
  O-phospho-L-homoserine + H2O = L-threonine + phosphate
Not found in this genome: SrkA (COG2334)

Pathway or system: Threonine biosynthesis.
